Path2Models BMID000000141184: Biosynthesis of type II polyketide products
Organism: Hyphomicrobium sp. (strain MC1)
1 reaction and 5 genes.
The model assigns no subsystems; reactions are grouped by the KEGG pathway of their KEGG reaction, so a group may be only a fragment of its pathway. Arrows are two-way because the pipeline did not curate directions.

1. FMNH2:NAD+ oxidoreductase, EC 1.5.1.-, 1.5.1.29, 1.5.1.39, 1.5.1.41, 1.5.1.42
   2 H(+) + NADH(2-) + flavin mononucleotide ⇌ FMNH2 + NAD(+)  (intracellular)
   Genes: HYPMC_0136 or HYPMC_0433 or MetaCyc_GJ7O_1864_MONOMER or MetaCyc_GJ7O_3970_MONOMER or MetaCyc_GJ7O_3971_MONOMER

Genes: HYPMC_0136, HYPMC_0433, MetaCyc_GJ7O_1864_MONOMER, MetaCyc_GJ7O_3970_MONOMER, MetaCyc_GJ7O_3971_MONOMER